# Methane metabolism - Flavobacterium channae
KEGG pathway fcb00680
Organism: Flavobacterium channae (Prokaryotes > Bacteria > Bacteroidota > Flavobacterium)
Genes are placed on KEGG's reference pathway by orthology. The organism may not use every step.
Only part of this genome's gene assignments is listed here.
Class: Metabolism > Energy metabolism

Methane is metabolized principally by methanotrophs and methanogens in the global carbon cycle. Methanotrophs consume methane as the only source of carbon, while methanogens produce methane as a metabolic byproduct. Methylotrophs, which are microorganisms that can obtain energy for growth by oxidizing one-carbon compounds, such as methanol and methane, are situated between methanotrophs and methanogens. Methanogens can obtain energy for growth by converting a limited number of substrates to methane under anaerobic conditions. Three types of methanogenic pathways are known: CO2 to methane, methanol to methane, and acetate to methane. Methanogens use 2-mercaptoethanesulfonate (CoM; coenzyme M) as the terminal methyl carrier in methanogenesis and have four enzymes for CoM biosynthesis. Coenzyme B-Coenzyme M heterodisulfide reductase (Hdr), requiring for the final reaction steps of methanogenic pathway, is divided into two types: cytoplasmic HdrABC in most methanogens and membrane-bound HdrED in Methanosarcina species. In methanotrophs and methyltrophs methane is oxidized to form formaldehyde, which is at the diverging point for further oxidation to CO2 for energy source and assimilation for biosynthesis. There are three pathways that convert formaldehyde to C2 or C3 compounds: serine pathway, ribulose monophosphate pathway, and xylulose monophosphate pathway. The first two pathways are found in prokaryotes and the third is found in yeast. As a special case of methylotrophs, various amines can be used as carbon sources in trimethylamine metabolism.

## Serine biosynthesis, glycerate-3P => serine (module M00020, complete in this genome)
(1) 3-Phospho-D-glycerate => 3-Phosphonooxypyruvate. 3-Phospho-D-glycerate + NAD+ <=> 3-Phosphonooxypyruvate + NADH + H+ (R01513, EC 1.1.1.95). Catalysed by D-3-phosphoglycerate dehydrogenase / 2-oxoglutarate reductase: LOS89_03915, LOS89_12330.
(2) 3-Phosphonooxypyruvate => O-Phospho-L-serine. O-Phospho-L-serine + 2-Oxoglutarate <=> 3-Phosphonooxypyruvate + L-Glutamate (R04173, EC 2.6.1.52). Catalysed by phosphoserine aminotransferase: serC (LOS89_03920).
(3) O-Phospho-L-serine => L-Serine. O-Phospho-L-serine + H2O <=> L-Serine + Orthophosphate (R00582, EC 3.1.3.3). Catalysed by phosphoserine phosphatase: serB (LOS89_06765).

## Formaldehyde assimilation, xylulose monophosphate pathway (module M00344, partly present)
(1) Formaldehyde => Glycerone. Reaction R01440.
(2) Glycerone => Glycerone phosphate. Reaction R01011.
(3) Glycerone phosphate <=> D-Fructose 1,6-bisphosphate. D-Fructose 1,6-bisphosphate <=> Glycerone phosphate + D-Glyceraldehyde 3-phosphate (R01068, EC 4.1.2.13). Catalysed by fructose-bisphosphate aldolase, class II: fbaA (LOS89_01590).
(4) D-Fructose 1,6-bisphosphate => D-Fructose 6-phosphate. D-Fructose 1,6-bisphosphate + H2O <=> D-Fructose 6-phosphate + Orthophosphate (R00762, EC 3.1.3.11). Catalysed by fructose-1,6-bisphosphatase I: fbp (LOS89_01105).

## Further reactions
Glycine => L-Serine. 5,10-Methylenetetrahydrofolate + Glycine + H2O <=> Tetrahydrofolate + L-Serine (R00945, EC 2.1.2.1). Catalysed by glycine hydroxymethyltransferase: LOS89_08250.
2-Phospho-D-glycerate <=> Phosphoenolpyruvate. 2-Phospho-D-glycerate <=> Phosphoenolpyruvate + H2O (R00658, EC 4.2.1.11). Catalysed by enolase 1/2/3: eno (LOS89_02480).
Oxaloacetate => (S)-Malate. (S)-Malate + NAD+ <=> Oxaloacetate + NADH + H+ (R00342, EC 1.1.1.37). Catalysed by malate dehydrogenase: mdh (LOS89_03645).
Acetate <=> Acetyl-CoA. ATP + Acetate + CoA <=> AMP + Diphosphate + Acetyl-CoA (R00235, EC 6.2.1.1). Catalysed by acetyl-CoA synthetase: acs (LOS89_06295).
L-Tyrosine => Tyramine. L-Tyrosine <=> Tyramine + CO2 (R00736, EC 4.1.1.25). Catalysed by tyrosine decarboxylase / aspartate 1-decarboxylase: LOS89_00520.
(2R)-3-Sulfolactate => 3-Sulfopyruvate. (2R)-3-Sulfolactate + NAD+ <=> 3-Sulfopyruvate + NADH + H+ (R07136, EC 1.1.1.37). Catalysed by malate dehydrogenase: mdh.
D-Fructose 6-phosphate => D-Fructose 1,6-bisphosphate. ATP + D-Fructose 6-phosphate <=> ADP + D-Fructose 1,6-bisphosphate (R00756, EC 2.7.1.11). Catalysed by 6-phosphofructokinase 1: pfkA (LOS89_06835).
L-Serine => 5,10-Methylenetetrahydromethanopterin. L-Serine + 5,6,7,8-Tetrahydromethanopterin <=> 5,10-Methylenetetrahydromethanopterin + Glycine + H2O (R09099, EC 2.1.2.1). Catalysed by glycine hydroxymethyltransferase: LOS89_08250.
2-Phospho-D-glycerate <=> 3-Phospho-D-glycerate (R01518, EC 5.4.2.12). Catalysed by 2,3-bisphosphoglycerate-independent phosphoglycerate mutase: gpmI (LOS89_10745).

## Modules complete in this genome
Serine biosynthesis, glycerate-3P => serine (M00020)
